Organism: Comamonas thiooxydans. Proteins placed by automatic annotation (unreviewed entries).

Sub-pathway: L-serine from 3-phospho-D-glycerate
Step 1 of 3: phosphoglycerate dehydrogenase (EC 1.1.1.95); 2-oxoglutarate reductase (EC 1.1.1.399). Genes: P608_06780 (A0A0E3C010)
  (2R)-3-phosphoglycerate + NAD(+) = 3-phosphooxypyruvate + NADH + H(+) [RHEA:12641]
  (R)-2-hydroxyglutarate + NAD(+) = 2-oxoglutarate + NADH + H(+) [RHEA:49612]
Step 2 of 3: phosphoserine transaminase (EC 2.6.1.52). Genes: serC (P608_16175, A0A0E3BRV1)
  O-phospho-L-serine + 2-oxoglutarate = 3-phosphooxypyruvate + L-glutamate [RHEA:14329]
  4-(phosphooxy)-L-threonine + 2-oxoglutarate = (R)-3-hydroxy-2-oxo-4-phosphooxybutanoate + L-glutamate [RHEA:16573]
Step 3 of 3: phosphoserine phosphatase (EC 3.1.3.3). Genes: P608_24015 (A0A0E3BMU1)
  O-phospho-D-serine + H2O = D-serine + phosphate [RHEA:24873]
  O-phospho-L-serine + H2O = L-serine + phosphate [RHEA:21208]

Pathway: L-serine biosynthesis (amino-acid biosynthesis) in Comamonas thiooxydans.
